Organism: Mus musculus (translated from human by orthology)
Modification: phosphorylation
Evidence: text mining, prediction, high-throughput screens or automatic expansion of pathway diagrams; not curated as such by hand; the effect may be indirect

Proteins and sites reported downstream:
Pkn2: Thr124 [RLIMS-P; PMID 27104747]

Upstream protein: Ccnq
Protein name: Cyclin-Q